Protoheme biosynthesis in Spirosoma aureum

Class: Porphyrin-containing compound metabolism. Proteins placed by automatic annotation (unreviewed entries).

Sub-pathway: protoheme from protoporphyrin-IX
Step 1 of 1: protoporphyrin ferrochelatase (EC 4.98.1.1); coproporphyrin ferrochelatase (EC 4.99.1.9). Genes: hemH (G8759_17615, A0A6G9APP3)
  heme b + 2 H(+) = protoporphyrin IX + Fe(2+) [RHEA:22584]
  Fe-coproporphyrin III + 2 H(+) = coproporphyrin III + Fe(2+) [RHEA:49572]

Not placed at a step:
Member: coproporphyrinogen III oxidase (coproporphyrin-forming) (EC 1.3.3.15). Genes: hemG (G8759_34435, A0A6G9AYF5)
  coproporphyrinogen III + 3 O2 = coproporphyrin III + 3 H2O2 [RHEA:43436]
